Organism: Gossypium hirsutum
Source: MapMan bin assignment (PLAZA 5.0)

Genes assigned to this bin (2):
- Gohir.A12G197000
- Gohir.D12G199600

MapMan bin: Lipid metabolism > sphingolipid biosynthesis > ceramide kinase
Identifier: 5.4.13
Parent bin: Lipid metabolism > sphingolipid biosynthesis
